Pathway: Chlorocyclohexane and chlorobenzene degradation - Alcanivorax sp. ALC70
KEGG pathway alca00361
Organism: Alcanivorax sp. ALC70 (Prokaryotes > Bacteria > other Gammaproteobacteria > Alcanivorax)
The steps and any description are KEGG's general ones. This genome's genes are matched to them by orthology.
Class: Metabolism > Xenobiotics biodegradation and metabolism

## Reactions
  1,3,4,6-Tetrachloro-1,4-cyclohexadiene => 2,4,5-Trichloro-2,5-cyclohexadiene-1-ol. 1,3,4,6-Tetrachloro-1,4-cyclohexadiene + H2O <=> 2,4,5-Trichloro-2,5-cyclohexadiene-1-ol + Hydrochloric acid (R05369, EC 3.8.1.5). Catalysed by haloalkane dehalogenase: dhaA (ASALC70_00179).
  2,4,5-Trichloro-2,5-cyclohexadiene-1-ol => 2,5-Dichloro-2,5-cyclohexadiene-1,4-diol. 2,4,5-Trichloro-2,5-cyclohexadiene-1-ol + H2O <=> 2,5-Dichloro-2,5-cyclohexadiene-1,4-diol + Hydrochloric acid (R05370, EC 3.8.1.5). Catalysed by haloalkane dehalogenase: dhaA.
  2,5-Dichloro-carboxymethylenebut-2-en-4-olide => 2,5-Dichloro-4-oxohex-2-enedioate. 2,5-Dichloro-carboxymethylenebut-2-en-4-olide + H2O <=> 2,5-Dichloro-4-oxohex-2-enedioate (R06835, EC 3.1.1.45). Catalysed by carboxymethylenebutenolidase: ASALC70_00975, clcD_1 (ASALC70_01993).
  Chloroacetic acid => Glycolate. Chloroacetic acid + H2O <=> Glycolate + Hydrochloric acid (R05287, EC 3.8.1.2). Catalysed by 2-haloacid dehalogenase: hdl_IVa (ASALC70_03609).
  cis-2-Chloro-4-carboxymethylenebut-2-en-1,4-olide => 2-Chloromaleylacetate. cis-2-Chloro-4-carboxymethylenebut-2-en-1,4-olide + H2O <=> 2-Chloromaleylacetate (R05511, EC 3.1.1.45). Catalysed by carboxymethylenebutenolidase: ASALC70_00975, clcD_1.
  trans-4-Carboxymethylenebut-2-en-4-olide => 2-Maleylacetate. trans-4-Carboxymethylenebut-2-en-4-olide + H2O <=> 2-Maleylacetate (R06838, EC 3.1.1.45). Catalysed by carboxymethylenebutenolidase: ASALC70_00975, clcD_1.
  cis-4-Carboxymethylenebut-2-en-4-olide => 2-Maleylacetate. cis-4-Carboxymethylenebut-2-en-4-olide + H2O <=> 2-Maleylacetate (R03893, EC 3.1.1.45). Catalysed by carboxymethylenebutenolidase: ASALC70_00975, clcD_1.
  Protoanemonin => cis-Acetylacrylate. Protoanemonin + H2O <=> cis-Acetylacrylate (R05510, EC 3.1.1.45). Catalysed by carboxymethylenebutenolidase: ASALC70_00975, clcD_1.
  beta-1,2,3,4,5,6-Hexachlorocyclohexane => beta-2,3,4,5,6-Pentachlorocyclohexanol. beta-1,2,3,4,5,6-Hexachlorocyclohexane + H2O <=> beta-2,3,4,5,6-Pentachlorocyclohexanol + Hydrochloric acid (R07669, EC 3.8.1.5). Catalysed by haloalkane dehalogenase: dhaA.
  beta-2,3,4,5,6-Pentachlorocyclohexanol => beta-2,3,5,6-Tetrachloro-1,4-cyclohexanediol. beta-2,3,4,5,6-Pentachlorocyclohexanol + H2O <=> beta-2,3,5,6-Tetrachloro-1,4-cyclohexanediol + Hydrochloric acid (R07670, EC 3.8.1.5). Catalysed by haloalkane dehalogenase: dhaA.
  2,3,5-Trichlorodienelactone => 2,3,5-Trichloromaleylacetate. 2,3,5-Trichlorodienelactone + H2O <=> 2,3,5-Trichloromaleylacetate (R09136, EC 3.1.1.45). Catalysed by carboxymethylenebutenolidase: ASALC70_00975, clcD_1.

## Compounds on the reference map, across all species
CO2; Succinate; Catechol; Phenol; Glycolate; Hydroquinone; 2-Hydroxymuconate semialdehyde; Benzene; 4-Chlorophenol; 2-Maleylacetate; 4-Chlorocatechol; Pentachlorophenol; 2,4-Dichlorophenol; Benzene-1,2,4-triol; 3,5-Dichlorocatechol; Tetrachlorohydroquinone; 2-Chloro-cis,cis-muconate; 3-Chloro-cis,cis-muconate; 2,4-Dichlorophenoxyacetate; 2,4-Dichloro-cis,cis-muconate; cis-1,2-Dihydrobenzene-1,2-diol; cis-4-Carboxymethylenebut-2-en-4-olide; 2-Chloro-2,5-dihydro-5-oxofuran-2-acetate; cis-2-Chloro-4-carboxymethylenebut-2-en-1,4-olide; trans-2-Chloro-4-carboxymethylenebut-2-en-1,4-olide; 3-Chlorocatechol; 6-Chlorobenzene-1,2,4-triol; 2-Chloromaleylacetate; 1,2,4-Trichlorobenzene; gamma-Pentachlorocyclohexene; 1,3,4,6-Tetrachloro-1,4-cyclohexadiene; 2,4,5-Trichloro-2,5-cyclohexadiene-1-ol; 2,5-Dichloro-2,5-cyclohexadiene-1,4-diol; 2,5-Dichlorohydroquinone; Chlorohydroquinone; 2,5-Dichlorophenol; cis,cis-4-Hydroxymuconic semialdehyde; Chloroacetic acid; beta-1,2,3,4,5,6-Hexachlorocyclohexane; delta-3,4,5,6-Tetrachlorocyclohexene; Chlorobenzene; Lindane; 4-Chlorophenoxyacetate; 5-Chloro-2-hydroxymuconic semialdehyde; Protoanemonin; cis-Acetylacrylate; 1,4-Dichlorobenzene; 3,6-Dichloro-cis-1,2-dihydroxycyclohexa-3,5-diene; 3,6-Dichlorocatechol; 2,5-Dichloro-cis,cis-muconate; 2,6-Dichlorophenol; 2,6-Dichlorohydroquinone; 2,4,6-Trichlorophenol; 2,3,6-Trichlorohydroquinone; 2,4,5-Trichlorophenoxyacetic acid; 2,4,5-Trichlorophenol; 5-Chloro-1,2,4-trihydroxybenzene; 2-Hydroxy-1,4-benzoquinone; 5,6-Dichloro-1,3-cyclohexadiene; 3,4,6-Trichlorocatechol; 3,4,6-Trichloro-cis-1,2-dihydroxycyclohexa-3,5-diene; 2,3,5-Trichloro-cis,cis-muconate; 2,5-Dichloro-carboxymethylenebut-2-en-4-olide; 2,5-Dichloro-4-oxohex-2-enedioate; 2-Chloro-3-oxoadipate; 3-Chloro-cis-1,2-dihydroxycyclohexa-3,5-diene; trans-4-Carboxymethylenebut-2-en-4-olide; 2,4-Dichloroaniline; 4-Chloroaniline; beta-2,3,4,5,6-Pentachlorocyclohexanol; beta-2,3,5,6-Tetrachloro-1,4-cyclohexanediol; 3-Chloro-2-hydroxymuconic semialdehyde; 1,2,3,4-Tetrachlorobenzene; cis-Chlorobenzene dihydrodiol; Tetrachlorocatechol; Tetrachloro-cis,cis-muconate; 2,3,5-Trichlorodienelactone; 2,3,5-Trichloromaleylacetate; 2,4-Dichloro-3-oxoadipate; Chloranil; 2,6-Dichloro-p-benzoquinone; 2,5-Dichloro-p-benzoquinone; 5-Chloro-2-hydroxy-p-benzoquinone

## Related pathways
  Citrate cycle (TCA cycle); Benzoate degradation; Glyoxylate and dicarboxylate metabolism
